MapMan bin: Photosynthesis > photophosphorylation > photosystem I > LHC-I complex
Species: Glycine max
Database: MapMan bin assignment (MapMan store resource 533)
Identifier: 1.1.4.1
Parent bin: Photosynthesis > photophosphorylation > photosystem I
Child terms with annotated genes: Photosynthesis > photophosphorylation > photosystem I > LHC-I complex > component LHCa1 (2); Photosynthesis > photophosphorylation > photosystem I > LHC-I complex > component LHCa2 (3); Photosynthesis > photophosphorylation > photosystem I > LHC-I complex > component LHCa3 (2); Photosynthesis > photophosphorylation > photosystem I > LHC-I complex > component LHCa4 (2); Photosynthesis > photophosphorylation > photosystem I > LHC-I complex > component LHCa5 (1); Photosynthesis > photophosphorylation > photosystem I > LHC-I complex > component LHCa6 (2)

Photosynthesis > photophosphorylation > photosystem I > LHC-I complex > component LHCa1 (2):
- LOC100305992 (chlorophyll a-b binding protein 6, chloroplastic-like)
- LOC100800350 (chlorophyll a-b binding protein 6A, chloroplastic)

Photosynthesis > photophosphorylation > photosystem I > LHC-I complex > component LHCa2 (3):
- LOC100802138 (chlorophyll a-b binding protein 7, chloroplastic)
- LOC100794944 (chlorophyll a-b binding protein 7, chloroplastic-like)
- LOC100784089 (chlorophyll a-b binding protein, chloroplastic)

Photosynthesis > photophosphorylation > photosystem I > LHC-I complex > component LHCa3 (2):
LOC100784090, LOC100808379

Photosynthesis > photophosphorylation > photosystem I > LHC-I complex > component LHCa4 (2):
- LOC100798548 (chlorophyll a-b binding protein P4, chloroplastic)
- LOC100802922 (chlorophyll a-b binding protein P4, chloroplastic)

Photosynthesis > photophosphorylation > photosystem I > LHC-I complex > component LHCa5 (1):
LOC100804934

Photosynthesis > photophosphorylation > photosystem I > LHC-I complex > component LHCa6 (2):
- LOC100800374 (chlorophyll a-b binding protein, chloroplastic-like)
- LOC100812066 (photosystem I chlorophyll a/b-binding protein 6, chloroplastic)
